MapMan bin: RNA processing > RNA modification > thiolation > CTU1-URM1 pathway
Species: Elaeis guineensis
Database: MapMan bin assignment (PLAZA 5.0)
Identifier: 16.5.5.1
Parent bin: RNA processing > RNA modification > thiolation
Child terms with annotated genes: RNA processing > RNA modification > thiolation > CTU1-URM1 pathway > mercaptopyruvate sulfurtransferase (MST/RDH) (2); RNA processing > RNA modification > thiolation > CTU1-URM1 pathway > sulfur carrier protein (URM1) (2); RNA processing > RNA modification > thiolation > CTU1-URM1 pathway > adenylyltransferase (CNX5) (1); RNA processing > RNA modification > thiolation > CTU1-URM1 pathway > CTU1-CTU2 tRNA thiouridylase complex (2)

RNA processing > RNA modification > thiolation > CTU1-URM1 pathway > mercaptopyruvate sulfurtransferase (MST/RDH) (2):
- p5.00_sc00022_p0010
- p5.00_sc00165_p0023

RNA processing > RNA modification > thiolation > CTU1-URM1 pathway > sulfur carrier protein (URM1) (2):
p5.00_sc00002_p0379 p5.00_sc00006_p0046

RNA processing > RNA modification > thiolation > CTU1-URM1 pathway > adenylyltransferase (CNX5) (1):
p5.00_sc00008_p0327

RNA processing > RNA modification > thiolation > CTU1-URM1 pathway > CTU1-CTU2 tRNA thiouridylase complex (2):
- p5.00_sc00014_p0142
- p5.00_sc00312_p0022
